Prephenate biosynthesis in Diaporthe ampelina

Class: Metabolic intermediate biosynthesis. Proteins placed by automatic annotation (unreviewed entries).

Sub-pathway: prephenate from chorismate
Step 1 of 1: chorismate mutase (EC 5.4.99.5). Genes: UCDDA912_g08096 (A0A0G2FBF1)
  chorismate = prephenate [RHEA:13897]
